Base excision repair - Candidatus Lokiarchaeum sp. GC14_75
KEGG pathway loki03410
Organism: Candidatus Lokiarchaeum sp. GC14_75 (Prokaryotes > Archaea > Promethearchaeota > Lokiarchaeum)
The steps and any description are KEGG's general ones. This genome's genes are matched to them by orthology.
Class: Genetic Information Processing > Replication and repair

## Genes
  nfo_2 (Lokiarch_47130): Endonuclease 4 [K01151; EC 3.1.21.2]
  tag_1 (Lokiarch_20240): DNA-3-methyladenine glycosylase 1 [K01246; EC 3.2.2.20]
  tag_2 (Lokiarch_49530): DNA-3-methyladenine glycosylase 1 [K01246; EC 3.2.2.20]
  ligA (Lokiarch_01740): NAD-dependent DNA ligase [K01972; EC 6.5.1.2]
  mutY (Lokiarch_28910): A\/G-specific adenine glycosylase [K03575; EC 3.2.2.31]
  Lokiarch_23680: putative 3-methyladenine DNA glycosylase [K03652; EC 3.2.2.21]
  Lokiarch_36860: putative 3-methyladenine DNA glycosylase [K03652; EC 3.2.2.21]
  fen (Lokiarch_47590): Flap endonuclease 1 [K04799; EC 3.1.-.-]
  pcn (Lokiarch_25940): DNA polymerase sliding clamp [K04802]
  Lokiarch_17790: RecJ-like exonuclease [K07462; EC 3.1.-.-]
  Lokiarch_30120: RecJ-like exonuclease [K07462; EC 3.1.-.-]
  pdg (Lokiarch_25730): Ultraviolet N-glycosylase\/AP lyase [K10773; EC 3.2.2.-, 4.2.99.18]
